Pathway: Taurine and hypotaurine metabolism - Crocosphaera subtropica
KEGG pathway cyt00430
Organism: Crocosphaera subtropica (Prokaryotes > Bacteria > Cyanobacteriota > Crocosphaera)
Derived from the reference map by orthology, which does not show that the pathway is active here.
Class: Metabolism > Metabolism of other amino acids

[Phosphate acetyltransferase-acetate kinase pathway, acetyl-CoA => acetate (module M00579, complete in this genome)]
Step 1: Acetyl-CoA <=> Acetyl phosphate. Acetyl-CoA + Orthophosphate <=> CoA + Acetyl phosphate (R00230, EC 2.3.1.8). Catalysed by phosphate acetyltransferase: pta (cce_3096).
Step 2: Acetyl phosphate <=> Acetate. ATP + Acetate <=> ADP + Acetyl phosphate (R00315, EC 2.7.2.1). Catalysed by acetate kinase: ackA1 (cce_0800), ackA2 (cce_5183).

[Further reactions]
Taurine => 5-L-Glutamyl-taurine. (5-L-Glutamyl)-peptide + Taurine <=> Peptide + 5-L-Glutamyl-taurine (R01687, EC 2.3.2.2). Catalysed by gamma-glutamyltranspeptidase / glutathione hydrolase: ggt2 (cce_1522), ggt1 (cce_2896).
L-Alanine <=> Pyruvate. L-Alanine + NAD+ + H2O <=> Pyruvate + Ammonia + NADH + H+ (R00396, EC 1.4.1.1). Catalysed by alanine dehydrogenase: ald (cce_0036).

[Modules complete in this genome]
Phosphate acetyltransferase-acetate kinase pathway, acetyl-CoA => acetate (M00579)
